Organism: Magnetococcus marinus MC-1. Proteins placed by automatic annotation (unreviewed entries).

Member: aconitate hydratase (EC 4.2.1.3); 2-methylisocitrate dehydratase (EC 4.2.1.99). Genes: Mmc1_1566 (A0L7Y2)
  citrate = D-threo-isocitrate [RHEA:10336]
  (2S,3R)-3-hydroxybutane-1,2,3-tricarboxylate = 2-methyl-cis-aconitate + H2O [RHEA:17941]

Pathway: propanoate degradation (organic acid metabolism) in Magnetococcus marinus MC-1.
